A KEGG organism pathway
Organism: Candidatus Pseudomonas adelgestsugas (Prokaryotes > Bacteria > other Gammaproteobacteria > Pseudomonas)
Derived from the reference map by orthology, which does not show that the pathway is active here.

Reactions:
* Phenylpyruvate <=> L-Phenylalanine. L-Phenylalanine + 2-Oxoglutarate <=> Phenylpyruvate + L-Glutamate (R00694, EC 2.6.1.1, 2.6.1.57, 2.6.1.9). Catalysed by aspartate aminotransferase: aspC (C3B55_00831); histidinol-phosphate aminotransferase: hisC (C3B55_00511); aromatic-amino-acid transaminase: tyrB (C3B55_00808).

Name of this pathway: Phenylalanine metabolism - Candidatus Pseudomonas adelgestsugas
KEGG pathway pade00360
Class: Metabolism > Amino acid metabolism
